Phenylalanine metabolism - Novosphingobium capsulatum
KEGG pathway ncp00360
Organism: Novosphingobium capsulatum (Prokaryotes > Bacteria > Alphaproteobacteria > Novosphingobium)
Genes are placed on KEGG's reference pathway by orthology. The organism may not use every step.
Only part of this genome's gene assignments is listed here.
Class: Metabolism > Amino acid metabolism

[Reactions]
L-Phenylalanine => 2-Phenylacetamide. L-Phenylalanine + Oxygen <=> 2-Phenylacetamide + CO2 (R00698, EC 1.11.1.21). Catalysed by catalase-peroxidase: katG (U0041_04155), katG (U0041_12575), katG (U0041_19985).
L-Phenylalanine => L-Tyrosine. Tetrahydrobiopterin + L-Phenylalanine + Oxygen <=> Dihydrobiopterin + L-Tyrosine + H2O (R01795, EC 1.14.16.1). Catalysed by phenylalanine-4-hydroxylase: phhA (U0041_11275).
